Trehalose biosynthesis in Micromonospora zingiberis

Class: Glycan biosynthesis. Proteins placed by automatic annotation (unreviewed entries).

Member: trehalose-phosphatase (EC 3.1.3.12). Genes: otsB (E0H26_04605, A0A4R0GQH8)
  alpha,alpha-trehalose 6-phosphate + H2O = alpha,alpha-trehalose + phosphate [RHEA:23420]
Other members. Genes: treZ (E0H26_21755, A0A4R0GDX0)
